Phenylalanine metabolism in Taeniopygia guttata
Subsystem of Path2Models BMID000000140511, a genome-scale metabolic model of Taeniopygia guttata. It holds 14 reactions and 17 genes.
The model assigns no subsystems; reactions are grouped by the KEGG pathway of their KEGG reaction, so a group may be only a fragment of its pathway. Arrows are two-way because the pipeline did not curate directions.

1. L-phenylalanine carboxy-lyase (phenylethylamine-forming), EC 4.1.1.28, 4.1.1.53
   H(+) + L-phenylalanine ⇌ CO(2) + phenylethylamine  (intracellular)
   Genes: DDC

2. Phenylpyruvate:oxygen oxidoreductase (hydroxylating,decarboxylating), EC 1.13.11.27
   CO(2) + (2-hydroxyphenyl)acetate ⇌ keto-phenylpyruvate + dioxygen  (intracellular)
   Genes: HPD

3. Phenethylamine:oxygen oxidoreductase (deaminating), EC 1.4.3.21, 1.4.3.22, 1.4.3.4, 1.4.3.6
   H2O + dioxygen + phenylethylamine ⇌ NH4(+) + hydrogen peroxide + phenylacetaldehyde  (intracellular)
   Genes: AOC2 or MAOA or MAOB

4. L-Phenylalanine:oxygen oxidoreductase (deaminating), EC 1.4.3.2
   H2O + dioxygen + L-phenylalanine ⇌ NH4(+) + keto-phenylpyruvate + hydrogen peroxide  (intracellular)
   Genes: IL4I1 or GOT1 or TAT

5. L-phenylalanine:NAD+ oxidoreductase (deaminating), EC 1.4.1.20, 1.4.1.9
   H2O + NAD(+) + L-phenylalanine ⇌ H(+) + NADH(2-) + NH4(+) + keto-phenylpyruvate  (intracellular)
   Genes: GOT1 or IL4I1 or TAT

6. Phenylacetaldehyde:NAD+ oxidoreductase, EC 1.2.1.39, 1.2.1.5
   H2O + phenylacetaldehyde + NAD(+) ⇌ 2 H(+) + NADH(2-) + phenylacetate  (intracellular)
   Genes: ALDH1A3 or LOC100232483

7. (S)-3-hydroxyacyl-CoA:NAD+ oxidoreductase, EC 1.1.1.157, 1.1.1.35
   H(+) + NADH(2-) + 3-oxoadipyl-CoA(5-) ⇌ 3-hydroxyadipyl-CoA + NAD(+)  (intracellular)
   Genes: EHHADH or EHHADH or HADH

8. (3S)-3-hydroxyacyl-CoA hydro-lyase, EC 4.2.1.17
   H2O + 2,3-didehydroadipoyl-CoA ⇌ 3-hydroxyadipyl-CoA  (intracellular)
   Genes: EHHADH or ECHS1 or 100223290 or EHHADH

9. Aldehyde:NADP+ oxidoreductase, EC 1.2.1.39, 1.2.1.5
   H2O + phenylacetaldehyde + NADP(+) ⇌ H(+) + H(+) + phenylacetate + NADPH  (intracellular)
   Genes: ALDH1A3 or LOC100232483

10. L-Phenylalanine:2-oxoglutarate aminotransferase, EC 2.6.1.1, 2.6.1.24, 2.6.1.42, 2.6.1.5, 2.6.1.57, 2.6.1.58, 2.6.1.60, 2.6.1.7, 2.6.1.9
   2-oxoglutarate + L-phenylalanine ⇌ keto-phenylpyruvate + L-glutamate  (intracellular)
   Genes: TAT or GOT1 or IL4I1

11. Phenylpyruvate keto-enol-isomerase, EC 5.3.2.1
   keto-phenylpyruvate ⇌ keto-phenylpyruvate  (intracellular)
   Genes: MIF

12. L-phenylalanine:pyruvate aminotransferase, EC 2.6.1.58
   pyruvate + L-phenylalanine ⇌ keto-phenylpyruvate + L-alanine zwitterion  (intracellular)
   Genes: GOT1 or IL4I1 or TAT

13. L-Phenylalanine:oxygen 2-oxidoreductase (decarboxylating), EC 1.11.1.21, 1.11.1.7
   dioxygen + L-phenylalanine ⇌ CO(2) + 2-phenylacetamide  (intracellular)
   Genes: PRDX6

14. L-Phenylalanine,tetrahydrobiopterin:oxygen oxidoreductase (4-hydroxylating), EC 1.14.16.1
   5,6,7,8-tetrahydrobiopterin + dioxygen + L-phenylalanine ⇌ H2O + D-erythro-7,8-dihydrobiopterin + L-tyrosine zwitterion  (intracellular)
   Genes: PAH

Genes: ALDH1A3, LOC100232483, DDC, AOC2, MAOA, MAOB, HPD, TAT, GOT1, IL4I1, MIF, PRDX6, PAH, EHHADH, ECHS1, 100223290, HADH